Protein export - Campylobacter coli RM1875
KEGG pathway ccf03060
Organism: Campylobacter coli RM1875 (Prokaryotes > Bacteria > Campylobacterota > Campylobacter)
Genes are placed on KEGG's reference pathway by orthology. The organism may not use every step.
Class: Genetic Information Processing > Folding, sorting and degradation

The protein export is the active transport of proteins from the cytoplasm to the exterior of the cell, or to the periplasmic compartment in Gram-negative bacteria. The sec dependent pathway is the general protein export system that transports newly synthesized proteins into or across the cell membrane. The translocation channel is formed from a conserved trimeric membrane protein complex, called the Sec61/SecY complex. The twin-arginine translocation (Tat) pathway is another protein transport system that transports folded proteins in bacteria, archaea, and chloroplasts. Many Tat systems comprise three functionally different membrane proteins, TatA, TatB, and TatC, but TatA and TatE seem to have overlapping functions, with TatA having by far the more important role.

Genes
- YSQ_09635: preprotein translocase subunit SecY [K03076]
- YSQ_07480: preprotein translocase subunit SecE [K03073]
- YSQ_08760: preprotein translocase subunit SecG [K03075]
- YSQ_03520: preprotein translocase subunit SecD [K03072]
- secF (YSQ_03525): preprotein translocase subunit SecF [K03074]
- YSQ_03515: preprotein translocase subunit YajC [K03210]
- YSQ_05030: insertase [K03217]
- secA (YSQ_04955): preprotein translocase subunit SecA [K03070; EC 7.4.2.8]
- YSQ_05805: signal recognition particle [K03106; EC 3.6.5.4]
- YSQ_02935: cell division protein FtsY [K03110]
- YSQ_03105: preprotein translocase subunit TatA [K03116]
- YSQ_02500: preprotein translocase subunit TatB [K03117]
- YSQ_02495: preprotein translocase subunit TatC [K03118]
- YSQ_05130: signal peptidase [K03100; EC 3.4.21.89]
- YSQ_08080: peptidase A8 [K03101; EC 3.4.23.36]
